Glyoxylate cycle in Aquamicrobium defluvii

Class: Carbohydrate metabolism. Proteins placed by automatic annotation (unreviewed entries).

Sub-pathway: (S)-malate from isocitrate
Step 2 of 2: malate synthase (EC 2.3.3.9). Genes: glcB (DES43_12371, A0A4R6YCE2)
  glyoxylate + acetyl-CoA + H2O = (S)-malate + CoA + H(+) [RHEA:18181]
